A KEGG organism pathway
Organism: Colletotrichum destructivum (Eukaryotes > Fungi > Ascomycetes > Sordariomycetes)
Genes are placed on KEGG's reference pathway by orthology. The organism may not use every step.

Reactions:
- Phosphatidylcholine <=> Arachidonate. Phosphatidylcholine + H2O <=> 1-Acyl-sn-glycero-3-phosphocholine + Arachidonate (R01317, EC 3.1.1.4). Catalysed by TAG lipase / steryl ester hydrolase / phospholipase A2 / LPA acyltransferase: CDEST_12831 (87949331); cytosolic phospholipase A2: CDEST_10787 (87947287).
- Prostaglandin E2 => Prostaglandin F2alpha. Prostaglandin F2alpha + NADP+ <=> Prostaglandin E2 + NADPH + H+ (R02581, EC 1.1.1.184, 1.1.1.189). Catalysed by carbonyl reductase 1: CDEST_01694 (87938197).
- Leukotriene A4 => Leukotriene B4. Leukotriene A4 + H2O <=> Leukotriene B4 (R03057, EC 3.3.2.6). Catalysed by leukotriene-A4 hydrolase: CDEST_13623 (87950123).
- 14,15-EET => 14,15-DHET. 14,15-EET + H2O <=> 14,15-DHET (R07108, EC 3.3.2.10). Catalysed by soluble epoxide hydrolase / lipid-phosphate phosphatase: CDEST_03978 (87940481), CDEST_04218 (87940721), CDEST_09050 (87945553), CDEST_13515 (87950015).
- 11,12-EET => 11,12-DHET. 11,12-EET + H2O <=> 11,12-DHET (R07109, EC 3.3.2.10). Catalysed by soluble epoxide hydrolase / lipid-phosphate phosphatase: CDEST_03978, CDEST_04218, CDEST_09050, CDEST_13515.
- 8,9-EET => 8,9-DHET. 8,9-EET + H2O <=> 8,9-DHET (R07110, EC 3.3.2.10). Catalysed by soluble epoxide hydrolase / lipid-phosphate phosphatase: CDEST_03978, CDEST_04218, CDEST_09050, CDEST_13515.
- 5,6-EET => 5,6-DHET. 5,6-EET + H2O <=> 5,6-DHET (R07111, EC 3.3.2.10). Catalysed by soluble epoxide hydrolase / lipid-phosphate phosphatase: CDEST_03978, CDEST_04218, CDEST_09050, CDEST_13515.

Name of this pathway: Arachidonic acid metabolism - Colletotrichum destructivum
KEGG pathway cdet00590
Class: Metabolism > Lipid metabolism
